Wybutosine-tRNA(Phe) biosynthesis in Quiscalus mexicanus

Class: tRNA modification. Proteins placed by automatic annotation (unreviewed entries).

Member: tRNA(Phe) 7-[(3-amino-3-carboxypropyl)-4-demethylwyosine(37)-N(4)]-methyltransferase (EC 2.1.1.282). Genes: Tyw3 (QUIMEX_R14178, A0A7L2F198)
  4-demethyl-7-[(3S)-3-amino-3-carboxypropyl]wyosine(37) in tRNA(Phe) + S-adenosyl-L-methionine = 7-[(3S)-3-amino-3-carboxypropyl]wyosine(37) in tRNA(Phe) + S-adenosyl-L-homocysteine + H(+) [RHEA:36635]
Member: tRNA(Phe) {7-[3-amino-3-(methoxycarbonyl)propyl]wyosine(37)-N}-methoxycarbonyltransferase (EC 2.3.1.231); tRNA(Phe) [7-(3-amino-3-carboxypropyl)wyosine(37)-O]-methyltransferase (EC 2.1.1.290). Genes: Lcmt2 (QUIMEX_R13924, A0A7L2FHN2)
  7-[(3S)-(3-amino-3-methoxycarbonyl)propyl]wyosine(37) in tRNA(Phe) + S-adenosyl-L-methionine + CO2 = wybutosine(37) in tRNA(Phe) + S-adenosyl-L-homocysteine + 2 H(+) [RHEA:37119]
  7-[(3S)-3-amino-3-carboxypropyl]wyosine(37) in tRNA(Phe) + S-adenosyl-L-methionine = 7-[(3S)-(3-amino-3-methoxycarbonyl)propyl]wyosine(37) in tRNA(Phe) + S-adenosyl-L-homocysteine [RHEA:36903]
